Organism: Oryza sativa ssp. indica
Source: MapMan bin assignment (PLAZA 5.0)

Genes assigned to this bin (1):
- OsR498G0511051300.01

MapMan bin: Photosynthesis > photophosphorylation > photosystem II > photosynthetic acclimation > regulatory phosphorylation > protein kinase (STN8)
Identifier: 1.1.1.5.1.2
Parent bin: Photosynthesis > photophosphorylation > photosystem II > photosynthetic acclimation > regulatory phosphorylation
